Organism: Burkholderia dolosa. Proteins placed by automatic annotation (unreviewed entries).

Other members. Genes: acpP (I6K02_11595, A0A892I6Y7)

Pathway: KDO(2)-lipid A biosynthesis (glycolipid biosynthesis) in Burkholderia dolosa.
